# RNA biosynthesis > RNA polymerase II-dependent transcription > transcription co-activation > SAGA complex > HAT histone acetyltransferase module > component ADA3

Organism: Vaccinium macrocarpon
Source: MapMan bin assignment (PLAZA 5.0)

Genes assigned to this bin (2):
- vmacro17161
- vmacro10307

Identifier: 15.3.4.3.1.3
Parent bin: RNA biosynthesis > RNA polymerase II-dependent transcription > transcription co-activation > SAGA complex > HAT histone acetyltransferase module
